ECM-receptor interaction - Ostrinia furnacalis (Asian corn borer)
KEGG pathway ofu04512
Organism: Ostrinia furnacalis (Asian corn borer) (Eukaryotes > Animals > Insects > Lepidoptera)
Genes are placed on KEGG's reference pathway by orthology. The organism may not use every step.
Class: Environmental Information Processing > Signaling molecules and interaction

Interactions and regulation (reference wiring, genes placed by orthology):
  Key: -> activation, -| inhibition, => induced expression, =| repressed expression, --- binding, -+- dissociation, ..> indirect effect, -/- lost interaction, ... state change.
  Col4a1 group (Col4a1, vkg, CPR146, 114358457 [COL2A]) -> mys
  LanB2/114350426 [LAMB1]/114354400 [LAMA1_2] -> mys
  Col4a1 group -> mys
  LanB2/114350426 [LAMB1]/114354400 [LAMA1_2] -> mys
  LanB2/114350426 [LAMB1]/114354400 [LAMA1_2] -> mys
  Tsp -> mys
  Col4a1 group -> mys
  Col4a1 group -> mys
  LanB2/114350426 [LAMB1]/114354400 [LAMA1_2] -> mys
  LanB2/114350426 [LAMB1]/114354400 [LAMA1_2] -> 114353790 [SV2] group (114353790 [SV2], 114357952 [SV2], 114358803 [SV2], 114363586 [SV2], 114365177 [SV2])
  Col4a1 group -> mys
  Col4a1 group -> mys
  LanB2/114350426 [LAMB1]/114354400 [LAMA1_2] -> mys
  LanB2/114350426 [LAMB1]/114354400 [LAMA1_2] -> Dg
  114349801 [AGRN] -> Dg
  LanB2/114350426 [LAMB1]/114354400 [LAMA1_2] -> the complex of mew + mys

Genes:
  114358457: collagen alpha-1(I) chain-like isoform X1 [K19719]
  Col4a1 (114354526): collagen alpha-1(IV) chain isoform X1 [K06237]
  vkg (114354527): collagen alpha-2(IV) chain-like [K06237]
  CPR146 (114355633): collagen alpha-1(X) chain-like [K06237]
  114354400: laminin subunit alpha-1-like [K05637]
  114350426: laminin subunit beta-1-like [K05636]
  LanB2 (114365335): laminin subunit gamma-1 isoform X1 [K05635]
  Tsp (114358288): cartilage oligomeric matrix protein [K04659]
  114349801: agrin-like isoform X1 [K06254]
  114351078: integrin alpha-PS3-like [K06483]
  mew (114364585): integrin alpha-PS1 isoform X1 [K06583]
  mys (114353150): integrin beta-PS [K05719]
  114353790: synaptic vesicle glycoprotein 2A-like [K06258]
  114357952: synaptic vesicle glycoprotein 2C-like [K06258]
  114358803: uncharacterized protein LOC114358803 [K06258]
  114363586: synaptic vesicle glycoprotein 2C [K06258]
  114365177: synaptic vesicle glycoprotein 2B-like isoform X1 [K06258]
  Dg (114362866): dystroglycan [K06265]
